Organism: Porphyromonas gingivalis ATCC 33277. Proteins placed by automatic annotation (unreviewed entries).

Sub-pathway: succinyl-CoA from propanoyl-CoA
Step 3 of 3: methylmalonyl-CoA mutase (EC 5.4.99.2). Genes: PGN_0457 (B2RHY1)
  (R)-methylmalonyl-CoA = succinyl-CoA [RHEA:22888]

Pathway: propanoyl-CoA degradation (metabolic intermediate metabolism) in Porphyromonas gingivalis ATCC 33277.
